One subsystem of EMBL GEMs Tepidimonas fonticaldi PL17, a genome-scale metabolic model of Tepidimonas fonticaldi PL17: 36 reactions and 30 genes.
The model file names no subsystems; reactions are grouped by the subsystem or pathway that their identifiers have in BiGG, VMH, KEGG or MetaCyc, so a group may be only a fragment of its pathway.

- Calcium [cytosol] + Sodium [periplasm] ⇌ Sodium [cytosol] + Calcium [periplasm]. Calcium / sodium antiporter (1:1), encoded by WP_068608168.1.
- H+ [cytosol] + 2 Chloride [periplasm] → 2 Chloride [cytosol] + H+ [periplasm]. Chloride transport out via proton antiport (2:1) (periplasm), no gene assigned.
- 4 Cu+ + 4 H+ + O2 → 4 Cu2+ + 2 H2O in the periplasm. Cuprous Oxidase (Cu+1) (EC 1.16.3), encoded by WP_068607193.1 or WP_068608514.1.
- Cu2+ [periplasm] → Cu2+ [cytosol]. Copper transport in via permease (no H+), no gene assigned.
- ATP [cytosol] + Cu2+ [cytosol] + H2O [cytosol] → ADP [cytosol] + H+ [cytosol] + Phosphate [cytosol] + Cu2+ [periplasm]. Copper (Cu+2) ABC transporter (periplasm) (EC 3.6.3.4), encoded by WP_068607997.1.
- ATP [cytosol] + H2O [cytosol] + Fe-enterobactin [periplasm] → ADP [cytosol] + Fe-enterobactin [cytosol] + H+ [cytosol] + Phosphate [cytosol]. Fe-enterobactin transport via ABC system (periplasm) (EC 3.6.3.34), no gene assigned.
- 2 Fe-enterobactin + Reduced FMN → 2 Enterochelin + 2 Fe2+ + FMN + 2 H+ in the cytosol. Fe-enterobactin reduction (Fe(III)-unloading), no gene assigned.
- Fe2+ [cytosol] + H+ [periplasm] → H+ [cytosol] + Fe2+ [periplasm]. Iron (Fe+2) transport out via proton antiport (periplasm), encoded by WP_068606780.1.
- ATP [cytosol] + H2O [cytosol] + Fe2+ [periplasm] → ADP [cytosol] + Fe2+ [cytosol] + H+ [cytosol] + Phosphate [cytosol]. Iron (II) transport via ABC system (periplasm), encoded by WP_082955509.1.
- 4 Fe2+ + 4 H+ + O2 → 4 Fe3+ + 2 H2O in the periplasm. Ferroxidase (EC 1.16.3.1), encoded by WP_068607193.1 or WP_068608514.1.
- ATP [cytosol] + H2O [cytosol] + Fe3+ [periplasm] → ADP [cytosol] + Fe3+ [cytosol] + H+ [cytosol] + Phosphate [cytosol]. Iron (III) transport via ABC system (periplasm to cytoplasm) (EC 3.6.3.30), encoded by WP_068607473.1 and WP_068608548.1 and WP_082955437.1.
- Enterochelin [periplasm] + H+ [periplasm] → H+ [cytosol] + Enterochelin [extracellular space]. Enterochelin transport (secretion periplasm), encoded by WP_068608985.1 or WP_068609523.1.
- Magnesium [periplasm] → Magnesium [cytosol]. Magnesium (+2) transport in via diffusion, encoded by WP_068607835.1.
- ATP [cytosol] + H2O [cytosol] + Magnesium [periplasm] → ADP [cytosol] + H+ [cytosol] + Magnesium [cytosol] + Phosphate [cytosol]. Magnesium (Mg+2) ABC transporter (ubtake, periplasm) (EC 3.6.3.2), encoded by WP_068608445.1.
- Mn2+ [cytosol] + H+ [periplasm] → H+ [cytosol] + Mn2+ [periplasm]. Manganese (Mn+2) transport out via proton antiport (periplasm), encoded by WP_068606780.1 or WP_082955562.1.
- ATP [cytosol] + H2O [cytosol] + Molybdate [periplasm] → ADP [cytosol] + H+ [cytosol] + Molybdate [cytosol] + Phosphate [cytosol]. Molybdate transport via ABC system (periplasm) (EC 3.6.3.29), encoded by WP_058616758.1 and WP_058616760.1 and WP_068606919.1 and WP_068607071.1.
- Sodium [cytosol] + H+ [periplasm] → H+ [cytosol] + Sodium [periplasm]. Sodium transport out via proton antiport (cytoplasm to periplasm), encoded by WP_068610412.1 or WP_082955580.1.
- Ammonium [periplasm] ⇌ Ammonium [cytosol]. Ammonia reversible transport (periplasm), encoded by WP_068610593.1 (can also be spontaneous).
- Nitrite [cytosol] + Nitrate [periplasm] → Nitrate [cytosol] + Nitrite [periplasm]. Nitrate transport in via nitrite antiport (periplasm), encoded by WP_068607863.1.
- O2 [periplasm] ⇌ O2 [cytosol]. O2 transport via diffusion (periplasm), spontaneous (no gene).
- ATP [cytosol] + H2O [cytosol] + Phosphate [periplasm] → ADP [cytosol] + H+ [cytosol] + 2 Phosphate [cytosol]. Phosphate transport via ABC system (uptake, periplasm) (EC 3.6.3.27), encoded by WP_068609523.1 and WP_068609524.1 and WP_068609530.1 and WP_068609968.1.
- ATP [cytosol] + H2O [cytosol] + Salmochelin-S4-Fe-III [periplasm] → ADP [cytosol] + H+ [cytosol] + Phosphate [cytosol] + Salmochelin-S4-Fe-III [cytosol]. Salmochelin S4 Fe III transport via ABC system periplasm, no gene assigned.
- Reduced FMN + 2 Salmochelin-S4-Fe-III → 2 Fe2+ + FMN + 2 H+ + 2 Salmochelin-S4 in the cytosol. Salmochelin S4 Fe III reduction Fe III unloading, no gene assigned.
- H+ [periplasm] + Salmochelin-S4 [periplasm] → H+ [cytosol] + Salmochelin-S4 [extracellular space]. Salmochelin S4 transport secretion periplasm, no gene assigned.
- ATP [cytosol] + H2O [cytosol] + Sulfate [periplasm] → ADP [cytosol] + H+ [cytosol] + Phosphate [cytosol] + Sulfate [cytosol]. Sulfate transport via ABC system (periplasm) (EC 3.6.3.25), encoded by WP_058616758.1 and WP_058616760.1 and WP_068606919.1 and WP_068607071.1.
- ATP [cytosol] + H2O [cytosol] + Thiosulfate [periplasm] → ADP [cytosol] + H+ [cytosol] + Phosphate [cytosol] + Thiosulfate [cytosol]. Thiosulfate transport via ABC system (periplasm) (EC 3.6.3.25), encoded by WP_058616758.1 and WP_058616760.1 and WP_068606919.1 and WP_068607071.1.
- Cadmium [cytosol] + H+ [periplasm] → H+ [cytosol] + Cadmium [periplasm]. Cadmium (Cd+2) transport out via proton antiport (periplasm), encoded by WP_068606780.1 or WP_082955562.1.
- Cadmium [periplasm] → Cadmium [cytosol]. Cadmium (+2) transport in via permease (no H+), no gene assigned.
- Co2+ [cytosol] + H+ [periplasm] → H+ [cytosol] + Co2+ [periplasm]. Cobalt (Co+2) transport out via proton antiport (periplasm), encoded by WP_068606780.1 or WP_082955562.1.
- Co2+ [periplasm] → Co2+ [cytosol]. Cobalt transport in via permease (no H+), encoded by WP_068607835.1.
- H+ [periplasm] + Potassium [periplasm] → H+ [cytosol] + Potassium [cytosol]. Potassium transport in via proton symport (periplasm), encoded by WP_068606951.1 or WP_082955238.1 or (WP_068606950.1 and WP_068606951.1).
- Potassium [cytosol] + H+ [periplasm] → H+ [cytosol] + Potassium [periplasm]. Potassium transport out via proton antiport (periplasm), encoded by WP_068607043.1 or WP_068609480.1 or WP_082955580.1.
- Nickel [cytosol] + H+ [periplasm] → H+ [cytosol] + Nickel [periplasm]. Nickle (Ni+2) transport out via proton antiport (periplasm), encoded by WP_068606780.1 or WP_082955562.1.
- Nickel [periplasm] → Nickel [cytosol]. Nickel (+2) transport in via permease (no H+), encoded by WP_068607835.1.
- Zinc [cytosol] + H+ [periplasm] → H+ [cytosol] + Zinc [periplasm]. Zinc (Zn+2) transport out via proton antiport (periplasm), encoded by WP_068606780.1 or WP_082955562.1.
- Zinc [periplasm] → Zinc [cytosol]. Zinc transport in via permease (no H+), no gene assigned.

Subsystem: Inorganic Ion Transport and Metabolism